EMBL GEMs Arcobacter thereius LMG 24486: Transport, Inner Membrane
Organism: Arcobacter thereius LMG 24486
77 reactions and 15 genes.
The model file names no subsystems; reactions are grouped by the subsystem or pathway that their identifiers have in BiGG, VMH, KEGG or MetaCyc, so a group may be only a fragment of its pathway.

- 1,2-Diacyl-sn-glycerol (ditetradec-7-enoyl, n-C14:1) [periplasm] => 1,2-Diacyl-sn-glycerol (ditetradec-7-enoyl, n-C14:1) [cytosol]. 1,2 diacylglycerol transport via flipping (periplasm to cytoplasm, n-C14:1), no gene assigned.
- 1,2-Diacyl-sn-glycerol (dihexadec-9-enoyl, n-C16:1) [periplasm] => 1,2-Diacyl-sn-glycerol (dihexadec-9-enoyl, n-C16:1) [cytosol]. 1,2 diacylglycerol transport via flipping (periplasm to cytoplasm, n-C16:1), no gene assigned.
- 1,2-Diacyl-sn-glycerol (dioctadec-11-enoyl, n-C18:1) [periplasm] => 1,2-Diacyl-sn-glycerol (dioctadec-11-enoyl, n-C18:1) [cytosol]. 1,2 diacylglycerol transport via flipping (periplasm to cytoplasm, n-C18:1), no gene assigned.
- 2-Acyl-sn-glycero-3-phosphoethanolamine (n-C12:0) [periplasm] => 2-Acyl-sn-glycero-3-phosphoethanolamine (n-C12:0) [cytosol]. 2-Acyl-sn-glycero-3-phosphoethanolamine (n-C12:0) transporter via facilitated diffusion (periplasm), no gene assigned.
- 2-Acyl-sn-glycero-3-phosphoethanolamine (n-C14:0) [periplasm] => 2-Acyl-sn-glycero-3-phosphoethanolamine (n-C14:0) [cytosol]. 2-Acyl-sn-glycero-3-phosphoethanolamine (n-C14:0) transporter via facilitated diffusion (periplasm), no gene assigned.
- 2-Acyl-sn-glycero-3-phosphoethanolamine (n-C14:1) [periplasm] => 2-Acyl-sn-glycero-3-phosphoethanolamine (n-C14:1) [cytosol]. 2-Acyl-sn-glycero-3-phosphoethanolamine (n-C14:1) transporter via facilitated diffusion (periplasm), no gene assigned.
- 2-Acyl-sn-glycero-3-phosphoethanolamine (n-C16:0) [periplasm] => 2-Acyl-sn-glycero-3-phosphoethanolamine (n-C16:0) [cytosol]. 2-Acyl-sn-glycero-3-phosphoethanolamine (n-C16:0) transporter via facilitated diffusion (periplasm), no gene assigned.
- 2-Acyl-sn-glycero-3-phosphoethanolamine (n-C16:1) [periplasm] => 2-Acyl-sn-glycero-3-phosphoethanolamine (n-C16:1) [cytosol]. 2-Acyl-sn-glycero-3-phosphoethanolamine (n-C16:1) transporter via facilitated diffusion (periplasm), no gene assigned.
- 2-Acyl-sn-glycero-3-phosphoethanolamine (n-C18:0) [periplasm] => 2-Acyl-sn-glycero-3-phosphoethanolamine (n-C18:0) [cytosol]. 2-Acyl-sn-glycero-3-phosphoethanolamine (n-C18:0) transporter via facilitated diffusion (periplasm), no gene assigned.
- 2-Acyl-sn-glycero-3-phosphoethanolamine (n-C18:1) [periplasm] => 2-Acyl-sn-glycero-3-phosphoethanolamine (n-C18:1) [cytosol]. 2-Acyl-sn-glycero-3-phosphoethanolamine (n-C18:1) transporter via facilitated diffusion (periplasm), no gene assigned.
- 2-Acyl-sn-glycero-3-phosphoglycerol (n-C12:0) [periplasm] => 2-Acyl-sn-glycero-3-phosphoglycerol (n-C12:0) [cytosol]. 2-Acyl-sn-glycero-3-phosphoglycerol (n-C12:0) transporter via facilitated diffusion (periplasm), no gene assigned.
- 2-Acyl-sn-glycero-3-phosphoglycerol (n-C14:0) [periplasm] => 2-Acyl-sn-glycero-3-phosphoglycerol (n-C14:0) [cytosol]. 2-Acyl-sn-glycero-3-phosphoglycerol (n-C14:0) transporter via facilitated diffusion (periplasm), no gene assigned.
- 2-Acyl-sn-glycero-3-phosphoglycerol (n-C14:1) [periplasm] => 2-Acyl-sn-glycero-3-phosphoglycerol (n-C14:1) [cytosol]. 2-Acyl-sn-glycero-3-phosphoglycerol (n-C14:1) transporter via facilitated diffusion (periplasm), no gene assigned.
- 2-Acyl-sn-glycero-3-phosphoglycerol (n-C16:0) [periplasm] => 2-Acyl-sn-glycero-3-phosphoglycerol (n-C16:0) [cytosol]. 2-Acyl-sn-glycero-3-phosphoglycerol (n-C16:0) transporter via facilitated diffusion (periplasm), no gene assigned.
- 2-Acyl-sn-glycero-3-phosphoglycerol (n-C16:1) [periplasm] => 2-Acyl-sn-glycero-3-phosphoglycerol (n-C16:1) [cytosol]. 2-Acyl-sn-glycero-3-phosphoglycerol (n-C16:1) transporter via facilitated diffusion (periplasm), no gene assigned.
- 2-Acyl-sn-glycero-3-phosphoglycerol (n-C18:0) [periplasm] => 2-Acyl-sn-glycero-3-phosphoglycerol (n-C18:0) [cytosol]. 2-Acyl-sn-glycero-3-phosphoglycerol (n-C18:0) transporter via facilitated diffusion (periplasm), no gene assigned.
- 2-Acyl-sn-glycero-3-phosphoglycerol (n-C18:1) [periplasm] => 2-Acyl-sn-glycero-3-phosphoglycerol (n-C18:1) [cytosol]. 2-Acyl-sn-glycero-3-phosphoglycerol (n-C18:1) transporter via facilitated diffusion (periplasm), no gene assigned.
- Acetate [periplasm] + H+ [periplasm] <=> Acetate [cytosol] + H+ [cytosol]. Acetate reversible transport via proton symport (periplasm), encoded by WP_066183022.1.
- Acetate [periplasm] + Sodium [periplasm] <=> Acetate [cytosol] + Sodium [cytosol]. Na+/Acetate symport (periplasm), encoded by WP_066183006.1 or WP_066183022.1.
- Butyrate (n-C4:0) [periplasm] + H+ [periplasm] <=> Butyrate (n-C4:0) [cytosol] + H+ [cytosol]. Butyrate transport via proton symport, reversible (periplasm), encoded by WP_066183022.1.
- Butyrate (n-C4:0) [periplasm] + Sodium [periplasm] => Butyrate (n-C4:0) [cytosol] + Sodium [cytosol]. Butyrate transport via sodium symport (periplasm), encoded by WP_066183022.1.
- Catechol [periplasm] <=> Catechol [cytosol]. Catechol transport via diffusion   periplasm, no gene assigned.
- Choline [periplasm] + H+ [periplasm] => Choline [cytosol] + H+ [cytosol]. Choline transport via proton symport (periplasm), encoded by WP_066390414.1.
- CO2 [periplasm] <=> CO2 [cytosol]. CO2 transporter via diffusion (periplasm), spontaneous (no gene).
- Ethanol [periplasm] <=> Ethanol [cytosol]. Ethanol reversible transport via diffusion (periplasm), spontaneous (no gene).
- Formaldehyde [periplasm] <=> Formaldehyde [cytosol]. Formaldehyde transport via diffusion (periplasm), spontaneous (no gene).
- ATP [cytosol] + H2O [cytosol] + Glycerophosphoglycerol [periplasm] => ADP [cytosol] + Glycerophosphoglycerol [cytosol] + H+ [cytosol] + Phosphate [cytosol]. Sn-glycerol-3-phosphoglycerol transport via ABC system (periplasm), no gene assigned.
- L-Glutamate [periplasm] + Sodium [periplasm] => L-Glutamate [cytosol] + Sodium [cytosol]. Na+/glutamate symport (periplasm), encoded by WP_066182581.1.
- Glycolate [periplasm] + H+ [periplasm] <=> Glycolate [cytosol] + H+ [cytosol]. Glycolate transport via proton symport, reversible (periplasm), no gene assigned.
- Glycolate [periplasm] + Sodium [periplasm] => Glycolate [cytosol] + Sodium [cytosol]. Glycolate transport via sodium symport (periplasm), encoded by WP_066183006.1.
- Glycerol [cytosol] <=> Glycerol [periplasm]. Glycerol transport via channel (periplasm), spontaneous (no gene).
- H2O [periplasm] <=> H2O [cytosol]. H2O transport via diffusion (periplasm), spontaneous (no gene).
- Hypoxanthine [periplasm] <=> Hypoxanthine [cytosol]. Hypoxanthine transport (periplasm), no gene assigned.
- H+ [periplasm] + L-Isoleucine [periplasm] <=> H+ [cytosol] + L-Isoleucine [cytosol]. L-isoleucine reversible transport via proton symport (periplasm), encoded by WP_066186164.1.
- H+ [cytosol] + Indole [cytosol] => H+ [periplasm] + Indole [periplasm]. Indole transport via proton symport, irreversible (periplasm), encoded by WP_066390664.1 or (WP_066390044.1 and WP_066390664.1).
- ATP [cytosol] + H2O [cytosol] + KDO(2)-lipid IV(A) [cytosol] => ADP [cytosol] + H+ [cytosol] + Phosphate [cytosol] + KDO(2)-lipid IV(A) [periplasm]. KDO(2)-lipid IV A transport via ABC system (periplasm), encoded by WP_066183543.1 or WP_066184689.1.
- H+ [periplasm] + L-Leucine [periplasm] <=> H+ [cytosol] + L-Leucine [cytosol]. L-leucine reversible transport via proton symport (periplasm), encoded by WP_066186164.1.
- Methanol [periplasm] <=> Methanol [cytosol]. Methanol reversible transport via diffusion (periplasm), spontaneous (no gene).
- Formate [cytosol] + Oxalate [periplasm] <=> Oxalate [cytosol] + Formate [periplasm]. Oxalate:Formate antiporter (periplasm), no gene assigned.
- ATP [cytosol] + H2O [cytosol] + 1,2-didodecanoyl-sn-glycerol 3-phosphate [cytosol] => ADP [cytosol] + H+ [cytosol] + Phosphate [cytosol] + 1,2-didodecanoyl-sn-glycerol 3-phosphate [periplasm]. Phosphatidate transport via ABC system (n-C12:0, periplasm), encoded by WP_066183543.1 or WP_066184689.1.
- ATP [cytosol] + H2O [cytosol] + 1,2-ditetradecanoyl-sn-glycerol 3-phosphate [cytosol] => ADP [cytosol] + H+ [cytosol] + Phosphate [cytosol] + 1,2-ditetradecanoyl-sn-glycerol 3-phosphate [periplasm]. Phosphatidate transport via ABC system (n-C14:0, periplasm), encoded by WP_066183543.1 or WP_066184689.1.
- ATP [cytosol] + H2O [cytosol] + 1,2-ditetradec-7-enoyl-sn-glycerol 3-phosphate [cytosol] => ADP [cytosol] + H+ [cytosol] + Phosphate [cytosol] + 1,2-ditetradec-7-enoyl-sn-glycerol 3-phosphate [periplasm]. Phosphatidate transport via ABC system (n-C14:1, periplasm), encoded by WP_066183543.1 or WP_066184689.1.
- ATP [cytosol] + H2O [cytosol] + 1,2-dihexadecanoyl-sn-glycerol 3-phosphate [cytosol] => ADP [cytosol] + H+ [cytosol] + Phosphate [cytosol] + 1,2-dihexadecanoyl-sn-glycerol 3-phosphate [periplasm]. Phosphatidate transport via ABC system (n-C16:0, periplasm), encoded by WP_066183543.1 or WP_066184689.1.
- ATP [cytosol] + H2O [cytosol] + 1,2-dihexadec-9-enoyl-sn-glycerol 3-phosphate [cytosol] => ADP [cytosol] + H+ [cytosol] + Phosphate [cytosol] + 1,2-dihexadec-9-enoyl-sn-glycerol 3-phosphate [periplasm]. Phosphatidate transport via ABC system (n-C16:1, periplasm), encoded by WP_066183543.1 or WP_066184689.1.
- ATP [cytosol] + H2O [cytosol] + 1,2-dioctadecanoyl-sn-glycerol 3-phosphate [cytosol] => ADP [cytosol] + H+ [cytosol] + Phosphate [cytosol] + 1,2-dioctadecanoyl-sn-glycerol 3-phosphate [periplasm]. Phosphatidate transport via ABC system (n-C18:0, periplasm), encoded by WP_066183543.1 or WP_066184689.1.
- ATP [cytosol] + H2O [cytosol] + 1,2-dioctadec-11-enoyl-sn-glycerol 3-phosphate [cytosol] => ADP [cytosol] + H+ [cytosol] + Phosphate [cytosol] + 1,2-dioctadec-11-enoyl-sn-glycerol 3-phosphate [periplasm]. Phosphatidate transport via ABC system (n-C18:1, periplasm), encoded by WP_066183543.1 or WP_066184689.1.
- Sodium [periplasm] + Phenylacetic acid [periplasm] <=> Sodium [cytosol] + Phenylacetic acid [cytosol]. Phenylacetic acid transport via sodium symport MSF, encoded by WP_066183006.1.
- ATP [cytosol] + H2O [cytosol] + Phosphatidylethanolamine (didodecanoyl, n-C12:0) [cytosol] => ADP [cytosol] + H+ [cytosol] + Phosphate [cytosol] + Phosphatidylethanolamine (didodecanoyl, n-C12:0) [periplasm]. Phosphatidylethanolamine transport via ABC system (n-C12:0, periplasm), encoded by WP_066183543.1 or WP_066184689.1 or WP_083190931.1.
- ATP [cytosol] + H2O [cytosol] + Phosphatidylethanolamine (ditetradecanoyl, n-C14:0) [cytosol] => ADP [cytosol] + H+ [cytosol] + Phosphate [cytosol] + Phosphatidylethanolamine (ditetradecanoyl, n-C14:0) [periplasm]. Phosphatidylethanolamine transport via ABC system (n-C14:0, periplasm), encoded by WP_066183543.1 or WP_066184689.1.
- ATP [cytosol] + H2O [cytosol] + Phosphatidylethanolamine (ditetradec-7-enoyl, n-C14:1) [cytosol] => ADP [cytosol] + H+ [cytosol] + Phosphate [cytosol] + Phosphatidylethanolamine (ditetradec-7-enoyl, n-C14:1) [periplasm]. Phosphatidylethanolamine transport via ABC system (n-C14:1, periplasm), encoded by WP_066183543.1 or WP_066184689.1.
- ATP [cytosol] + H2O [cytosol] + Phosphatidylethanolamine (dihexadecanoyl, n-C16:0) [cytosol] => ADP [cytosol] + H+ [cytosol] + Phosphate [cytosol] + Phosphatidylethanolamine (dihexadecanoyl, n-C16:0) [periplasm]. Phosphatidylethanolamine transport via ABC system (n-C16:0, periplasm), encoded by WP_066183543.1 or WP_066184689.1 or WP_083190931.1.
- ATP [cytosol] + H2O [cytosol] + Phosphatidylethanolamine (dihexadec-9enoyl, n-C16:1) [cytosol] => ADP [cytosol] + H+ [cytosol] + Phosphate [cytosol] + Phosphatidylethanolamine (dihexadec-9enoyl, n-C16:1) [periplasm]. Phosphatidylethanolamine transport via ABC system (n-C16:1, periplasm), encoded by WP_066183543.1 or WP_066184689.1 or WP_083190931.1.
- ATP [cytosol] + H2O [cytosol] + Phosphatidylethanolamine (dioctadecanoyl, n-C18:0) [cytosol] => ADP [cytosol] + H+ [cytosol] + Phosphate [cytosol] + Phosphatidylethanolamine (dioctadecanoyl, n-C18:0) [periplasm]. Phosphatidylethanolamine transport via ABC system (n-C18:0, periplasm), encoded by WP_066183543.1 or WP_066184689.1 or WP_083190931.1.
- ATP [cytosol] + H2O [cytosol] + Phosphatidylethanolamine (dioctadec-11-enoyl, n-C18:1) [cytosol] => ADP [cytosol] + H+ [cytosol] + Phosphate [cytosol] + Phosphatidylethanolamine (dioctadec-11-enoyl, n-C18:1) [periplasm]. Phosphatidylethanolamine transport via ABC system (n-C18:1, periplasm), encoded by WP_066183543.1 or WP_066184689.1 or WP_083190931.1.
- ATP [cytosol] + H2O [cytosol] + Phosphatidylglycerol (didodecanoyl, n-C12:0) [cytosol] => ADP [cytosol] + H+ [cytosol] + Phosphate [cytosol] + Phosphatidylglycerol (didodecanoyl, n-C12:0) [periplasm]. Phosphatidylglycerol transport via ABC system (n-C12:0, periplasm), encoded by WP_066183543.1 or WP_066184689.1.
- ATP [cytosol] + H2O [cytosol] + Phosphatidylglycerol (ditetradecanoyl, n-C14:0) [cytosol] => ADP [cytosol] + H+ [cytosol] + Phosphate [cytosol] + Phosphatidylglycerol (ditetradecanoyl, n-C14:0) [periplasm]. Phosphatidylglycerol transport via ABC system (n-C14:0, periplasm), encoded by WP_066183543.1 or WP_066184689.1.
- ATP [cytosol] + H2O [cytosol] + Phosphatidylglycerol (ditetradec-7-enoyl, n-C14:1) [cytosol] => ADP [cytosol] + H+ [cytosol] + Phosphate [cytosol] + Phosphatidylglycerol (ditetradec-7-enoyl, n-C14:1) [periplasm]. Phosphatidylglycerol transport via ABC system (n-C14:1, periplasm), encoded by WP_066183543.1 or WP_066184689.1.
- ATP [cytosol] + H2O [cytosol] + Phosphatidylglycerol (dihexadecanoyl, n-C16:0) [cytosol] => ADP [cytosol] + H+ [cytosol] + Phosphate [cytosol] + Phosphatidylglycerol (dihexadecanoyl, n-C16:0) [periplasm]. Phosphatidylglycerol transport via ABC system (n-C16:0, periplasm), encoded by WP_066183543.1 or WP_066184689.1.
- ATP [cytosol] + H2O [cytosol] + Phosphatidylglycerol (dihexadec-9-enoyl, n-C16:1) [cytosol] => ADP [cytosol] + H+ [cytosol] + Phosphate [cytosol] + Phosphatidylglycerol (dihexadec-9-enoyl, n-C16:1) [periplasm]. Phosphatidylglycerol transport via ABC system (n-C16:1, periplasm), encoded by WP_066183543.1 or WP_066184689.1.
- ATP [cytosol] + H2O [cytosol] + Phosphatidylglycerol (dioctadecanoyl, n-C18:0) [cytosol] => ADP [cytosol] + H+ [cytosol] + Phosphate [cytosol] + Phosphatidylglycerol (dioctadecanoyl, n-C18:0) [periplasm]. Phosphatidylglycerol transport via ABC system (n-C18:0, periplasm), encoded by WP_066183543.1 or WP_066184689.1.
- ATP [cytosol] + H2O [cytosol] + Phosphatidylglycerol (dioctadec-11-enoyl, n-C18:1) [cytosol] => ADP [cytosol] + H+ [cytosol] + Phosphate [cytosol] + Phosphatidylglycerol (dioctadec-11-enoyl, n-C18:1) [periplasm]. Phosphatidylglycerol transport via ABC system (n-C18:1, periplasm), encoded by WP_066183543.1 or WP_066184689.1.
- ATP [cytosol] + H2O [cytosol] + Phosphatidylglycerophosphate (didodecanoyl, n-C12:0) [cytosol] => ADP [cytosol] + H+ [cytosol] + Phosphate [cytosol] + Phosphatidylglycerophosphate (didodecanoyl, n-C12:0) [periplasm]. Phosphatidylglycerophosphate transport via ABC system (n-C12:0, periplasm), encoded by WP_066183543.1 or WP_066184689.1 or WP_083190931.1.
- ATP [cytosol] + H2O [cytosol] + Phosphatidylglycerophosphate (ditetradecanoyl, n-C14:0) [cytosol] => ADP [cytosol] + H+ [cytosol] + Phosphate [cytosol] + Phosphatidylglycerophosphate (ditetradecanoyl, n-C14:0) [periplasm]. Phosphatidylglycerophosphate transport via ABC system (n-C14:0, periplasm), encoded by WP_066183543.1 or WP_066184689.1.
- ATP [cytosol] + H2O [cytosol] + Phosphatidylglycerophosphate (ditetradec-7-enoyl, n-C14:1) [cytosol] => ADP [cytosol] + H+ [cytosol] + Phosphate [cytosol] + Phosphatidylglycerophosphate (ditetradec-7-enoyl, n-C14:1) [periplasm]. Phosphatidylglycerophosphate transport via ABC system (n-C14:1, periplasm), encoded by WP_066183543.1 or WP_066184689.1.
- ATP [cytosol] + H2O [cytosol] + Phosphatidylglycerophosphate (dihexadecanoyl, n-C16:0) [cytosol] => ADP [cytosol] + H+ [cytosol] + Phosphate [cytosol] + Phosphatidylglycerophosphate (dihexadecanoyl, n-C16:0) [periplasm]. Phosphatidylglycerophosphate transport via ABC system (n-C16:0, periplasm), encoded by WP_066183543.1 or WP_066184689.1 or WP_083190931.1.
- ATP [cytosol] + H2O [cytosol] + Phosphatidylglycerophosphate (dihexadec-9-enoyl, n-C16:1) [cytosol] => ADP [cytosol] + H+ [cytosol] + Phosphate [cytosol] + Phosphatidylglycerophosphate (dihexadec-9-enoyl, n-C16:1) [periplasm]. Phosphatidylglycerophosphate transport via ABC system (n-C16:1, periplasm), encoded by WP_066183543.1 or WP_066184689.1 or WP_083190931.1.
- ATP [cytosol] + H2O [cytosol] + Phosphatidylglycerophosphate (dioctadecanoyl, n-C18:0) [cytosol] => ADP [cytosol] + H+ [cytosol] + Phosphate [cytosol] + Phosphatidylglycerophosphate (dioctadecanoyl, n-C18:0) [periplasm]. Phosphatidylglycerophosphate transport via ABC system (n-C18:0, periplasm), encoded by WP_066183543.1 or WP_066184689.1 or WP_083190931.1.
- ATP [cytosol] + H2O [cytosol] + Phosphatidylglycerophosphate (dioctadec-11-enoyl, n-C18:1) [cytosol] => ADP [cytosol] + H+ [cytosol] + Phosphate [cytosol] + Phosphatidylglycerophosphate (dioctadec-11-enoyl, n-C18:1) [periplasm]. Phosphatidylglycerophosphate transport via ABC system (n-C18:1, periplasm), encoded by WP_066183543.1 or WP_066184689.1 or WP_083190931.1.
- ATP [cytosol] + H2O [cytosol] + Protoheme [cytosol] => ADP [cytosol] + H+ [cytosol] + Phosphate [cytosol] + Protoheme [periplasm]. Protoheme transport via ABC system (periplasm) (EC 3.6.3.41), encoded by WP_066171210.1 and WP_066181179.1 and WP_066182601.1.
- H+ [periplasm] + Propionate (n-C3:0) [periplasm] => H+ [cytosol] + Propionate (n-C3:0) [cytosol]. H+/Propionate symporter (periplasm), encoded by WP_066183022.1.
- Sodium [periplasm] + Propionate (n-C3:0) [periplasm] => Sodium [cytosol] + Propionate (n-C3:0) [cytosol]. Na+/Propionate symporter (periplasm), encoded by WP_066183022.1.
- ATP [cytosol] + H2O [cytosol] + Putrescine [periplasm] => ADP [cytosol] + H+ [cytosol] + Phosphate [cytosol] + Putrescine [cytosol]. Putrescine transport via ABC system (periplasm) (EC 3.6.3.31), encoded by WP_066182795.1.
- H+ [periplasm] + Pyruvate [periplasm] <=> H+ [cytosol] + Pyruvate [cytosol]. Pyruvate reversible transport via proton symport (periplasm), encoded by WP_066183022.1.
- Sodium [periplasm] + Pyruvate [periplasm] => Sodium [cytosol] + Pyruvate [cytosol]. Pyruvate transport via sodium symport, encoded by WP_066183022.1.
- Succinate [cytosol] + L-tartrate [periplasm] <=> L-tartrate [cytosol] + Succinate [periplasm]. Tartrate/succinate antiporter (periplasm), encoded by WP_066185901.1.
- ATP [cytosol] + H2O [cytosol] + Taurine [periplasm] => ADP [cytosol] + H+ [cytosol] + Phosphate [cytosol] + Taurine [cytosol]. Taurine transport via ABC system (periplasm) (EC 3.6.3.36), no gene assigned.
- H+ [periplasm] + L-Valine [periplasm] <=> H+ [cytosol] + L-Valine [cytosol]. L-valine reversible transport via proton symport (periplasm), encoded by WP_066186164.1.